MapMan bin: Multi-process regulation > RAM (Regulation of Ace2 and Morphogenesis) signalling > NDR-activator component (MOB1/2)
Species: Anthoceros agrestis
Database: MapMan bin assignment (PLAZA 5.0)
Identifier: 27.12.2
Parent bin: Multi-process regulation > RAM (Regulation of Ace2 and Morphogenesis) signalling

Genes assigned to this bin (2):
- AagrBONN_evm.TU.Sc2ySwM_344.4218
- AagrBONN_evm.TU.Sc2ySwM_362.863
